Regulon: PGSC0003DMG400025390 targets
Species: Solanum tuberosum
Database: PlantRegMap
Method: promoter scan with the factor's binding motif, no further support

Genes with the motif in their promoter (219):
PGSC0003DMG400009521, PGSC0003DMG400020947, PGSC0003DMG400046029, PGSC0003DMG400016035, PGSC0003DMG400039481, PGSC0003DMG400046528, PGSC0003DMG401021786, PGSC0003DMG400039086, PGSC0003DMG400035656, PGSC0003DMG400034444, PGSC0003DMG400042235, PGSC0003DMG400013090, PGSC0003DMG400017813, PGSC0003DMG400014863, PGSC0003DMG400022910, PGSC0003DMG403022886, PGSC0003DMG400009146, PGSC0003DMG400006924, PGSC0003DMG400027703, PGSC0003DMG400037647, PGSC0003DMG400011552, PGSC0003DMG400019642, PGSC0003DMG400007720, PGSC0003DMG402016626, PGSC0003DMG400010791,
PGSC0003DMG400043975, PGSC0003DMG400012297, PGSC0003DMG400023382, PGSC0003DMG400035524, PGSC0003DMG400035495, PGSC0003DMG400040921, PGSC0003DMG400026339, PGSC0003DMG400013520, PGSC0003DMG400047270, PGSC0003DMG400045639, PGSC0003DMG400046705, PGSC0003DMG400031851, PGSC0003DMG400018529, PGSC0003DMG400046826, PGSC0003DMG400039423, PGSC0003DMG400020355, PGSC0003DMG400035662, PGSC0003DMG400036832, PGSC0003DMG400032103, PGSC0003DMG400030140, PGSC0003DMG402016336, PGSC0003DMG400010813, PGSC0003DMG400028123, PGSC0003DMG400024290, PGSC0003DMG400021793,
PGSC0003DMG400038275, PGSC0003DMG400036253, PGSC0003DMG400034804, PGSC0003DMG400009691, PGSC0003DMG400017892, PGSC0003DMG400037128, PGSC0003DMG400029614, PGSC0003DMG400018459, PGSC0003DMG400041204, PGSC0003DMG400000759, PGSC0003DMG400042229, PGSC0003DMG400008333, PGSC0003DMG400037567, PGSC0003DMG400042753, PGSC0003DMG400037855, PGSC0003DMG400017791, PGSC0003DMG400040828, PGSC0003DMG402009684, PGSC0003DMG400010868, PGSC0003DMG400043417, PGSC0003DMG400008177, PGSC0003DMG400014842, PGSC0003DMG400030067, PGSC0003DMG401005821, PGSC0003DMG400006441,
PGSC0003DMG401004019, PGSC0003DMG400019201, PGSC0003DMG400036193, PGSC0003DMG400044346, PGSC0003DMG400008523, PGSC0003DMG400024465, PGSC0003DMG400042980, PGSC0003DMG400020728, PGSC0003DMG400026176, PGSC0003DMG400020935, PGSC0003DMG400009008, PGSC0003DMG400007065, PGSC0003DMG400012220, PGSC0003DMG402016046, PGSC0003DMG400037488, PGSC0003DMG400002675, PGSC0003DMG400009284, PGSC0003DMG400039768, PGSC0003DMG400003462, PGSC0003DMG401027355, PGSC0003DMG400035257, PGSC0003DMG402030725, PGSC0003DMG400018744, PGSC0003DMG400033348, PGSC0003DMG402001720,
PGSC0003DMG400041366, PGSC0003DMG400044359, PGSC0003DMG400036217, PGSC0003DMG400035576, PGSC0003DMG400020722, PGSC0003DMG400009262, PGSC0003DMG400004938, PGSC0003DMG400010327, PGSC0003DMG400008126, PGSC0003DMG400016498, PGSC0003DMG400010637, PGSC0003DMG400043929, PGSC0003DMG400044091, PGSC0003DMG400023886, PGSC0003DMG400038836, PGSC0003DMG400044345, PGSC0003DMG400043470, PGSC0003DMG400038387, PGSC0003DMG400046990, PGSC0003DMG400017853, PGSC0003DMG400042230, PGSC0003DMG400014329, PGSC0003DMG400047084, PGSC0003DMG400040283, PGSC0003DMG400046417,
PGSC0003DMG400039336, PGSC0003DMG400041639, PGSC0003DMG400006946, PGSC0003DMG400028839, PGSC0003DMG400046879, PGSC0003DMG400006207, PGSC0003DMG400021197, PGSC0003DMG400043236, PGSC0003DMG400028193, PGSC0003DMG401007944, PGSC0003DMG400024849, PGSC0003DMG400043945, PGSC0003DMG400034338, PGSC0003DMG400042905, PGSC0003DMG400024606, PGSC0003DMG400041562, PGSC0003DMG400044481, PGSC0003DMG400031427, PGSC0003DMG400018132, PGSC0003DMG400029396, PGSC0003DMG400018141, PGSC0003DMG400004455, PGSC0003DMG400014447, PGSC0003DMG400038290, PGSC0003DMG402027084,
PGSC0003DMG400036898, PGSC0003DMG400039042, PGSC0003DMG400029111, PGSC0003DMG400038949, PGSC0003DMG400044358, PGSC0003DMG400022636, PGSC0003DMG400044621, PGSC0003DMG400042719, PGSC0003DMG400016725, PGSC0003DMG400037773, PGSC0003DMG400027919, PGSC0003DMG400038473, PGSC0003DMG400008948, PGSC0003DMG400027942, PGSC0003DMG400011677, PGSC0003DMG400019017, PGSC0003DMG400035447, PGSC0003DMG400039154, PGSC0003DMG400012596, PGSC0003DMG400034453, PGSC0003DMG400044678, PGSC0003DMG400007109, PGSC0003DMG400037775, PGSC0003DMG400027642, PGSC0003DMG400044594,
PGSC0003DMG400046130, orf140, PGSC0003DMG400020436, PGSC0003DMG400036426, PGSC0003DMG400045067, PGSC0003DMG400044114, PGSC0003DMG400042420, PGSC0003DMG400039675, PGSC0003DMG400011576, PGSC0003DMG400024827, PGSC0003DMG400044375, PGSC0003DMG400028858, PGSC0003DMG400036490, PGSC0003DMG400029623, PGSC0003DMG400001846, PGSC0003DMG400039333, PGSC0003DMG400034499, PGSC0003DMG400027771, PGSC0003DMG400041781, PGSC0003DMG400041402, PGSC0003DMG400040272, PGSC0003DMG400037918, PGSC0003DMG400002278, PGSC0003DMG400008530, PGSC0003DMG400002367,
PGSC0003DMG400036886, PGSC0003DMG400043840, PGSC0003DMG400044878, PGSC0003DMG400030387, PGSC0003DMG400047042, PGSC0003DMG400023934, PGSC0003DMG400039274, PGSC0003DMG400046172, PGSC0003DMG400037666, PGSC0003DMG400002855, PGSC0003DMG400001505, PGSC0003DMG400023456, PGSC0003DMG400006914, PGSC0003DMG400043283, PGSC0003DMG400002403, PGSC0003DMG400012960, PGSC0003DMG400035320, PGSC0003DMG400040023, PGSC0003DMG400003521
